L-proline degradation into L-glutamate in Ferrimonas aestuarii

Class: Amino-acid degradation. Proteins placed by automatic annotation (unreviewed entries).

Sub-pathway: L-glutamate from L-proline
Step 2 of 2: L-glutamate gamma-semialdehyde dehydrogenase (EC 1.2.1.88); proline dehydrogenase (EC 1.5.5.2). Genes: putA (FCL42_06425, A0A4U1BQ40)
  L-glutamate 5-semialdehyde + NAD(+) + H2O = L-glutamate + NADH + 2 H(+) [RHEA:30235]
  L-proline + a quinone = (S)-1-pyrroline-5-carboxylate + a quinol + H(+) [RHEA:23784]
